Tetracycline biosynthesis in Leishmania mexicana (strain MHOM/GT/2001/U1103)
Subsystem of Path2Models BMID000000142784, a genome-scale metabolic model of Leishmania mexicana (strain MHOM/GT/2001/U1103). It holds 1 reaction and 1 gene.
The model assigns no subsystems; reactions are grouped by the KEGG pathway of their KEGG reaction, so a group may be only a fragment of its pathway. Arrows are two-way because the pipeline did not curate directions.

1. Acetyl-CoA:carbon-dioxide ligase (ADP-forming), EC 6.4.1.2
   H(+) + malonyl-CoA(5-) + ADP + phosphate <-> acetyl-CoA(4-) + ATP + bicarbonate  (intracellular)
   Genes: LMXM_30_2970
   KEGG R00742